Organism: Ficedula albicollis. Proteins placed by automatic annotation (unreviewed entries).

Member: molybdopterin synthase (EC 2.8.1.12). Genes: MOCS2 (A0A803VJ07)
  2 [molybdopterin-synthase sulfur-carrier protein]-C-terminal-Gly-aminoethanethioate + cyclic pyranopterin phosphate + H2O = molybdopterin + 2 [molybdopterin-synthase sulfur-carrier protein]-C-terminal Gly-Gly + 2 H(+) [RHEA:26333]
Member: molybdopterin molybdotransferase (EC 2.10.1.1); molybdopterin adenylyltransferase (EC 2.7.7.75). Genes: GPHN (U3JRZ2)
  adenylyl-molybdopterin + molybdate = Mo-molybdopterin + AMP + H(+) [RHEA:35047]
  molybdopterin + ATP + H(+) = adenylyl-molybdopterin + diphosphate [RHEA:31331]
Member: cyclic pyranopterin monophosphate synthase (EC 4.6.1.17); GTP 3',8-cyclase (EC 4.1.99.22). Genes: MOCS1 (U3K8I6)
  (8S)-3',8-cyclo-7,8-dihydroguanosine 5'-triphosphate = cyclic pyranopterin phosphate + diphosphate [RHEA:49580]
  GTP + AH2 + S-adenosyl-L-methionine = (8S)-3',8-cyclo-7,8-dihydroguanosine 5'-triphosphate + 5'-deoxyadenosine + L-methionine + A + H(+) [RHEA:49576]
Other members. Genes: MOCS2 (U3K864)

Pathway: molybdopterin biosynthesis (cofactor biosynthesis) in Ficedula albicollis.
